Organism: Buttiauxella agrestis ATCC 33320. Proteins placed by automatic annotation (unreviewed entries).

Sub-pathway: phosphatidylethanolamine from CDP-diacylglycerol
Step 2 of 2: phosphatidylserine decarboxylase (EC 4.1.1.65). Genes: psd (GBAG_0296, A0A085GKX9)
  a 1,2-diacyl-sn-glycero-3-phospho-L-serine + H(+) = a 1,2-diacyl-sn-glycero-3-phosphoethanolamine + CO2 [RHEA:20828]

Pathway: phosphatidylethanolamine biosynthesis (phospholipid metabolism) in Buttiauxella agrestis ATCC 33320.
